N-acetylneuraminate degradation in Oceanobacillus limi

Class: Amino-sugar metabolism. Proteins placed by automatic annotation (unreviewed entries).

Sub-pathway: D-fructose 6-phosphate from N-acetylneuraminate
Step 5 of 5: glucosamine-6-phosphate deaminase (EC 3.5.99.6). Genes: nagB (SAMN05216389_105133, A0A1I0BSC6)
  alpha-D-glucosamine 6-phosphate + H2O = beta-D-fructose 6-phosphate + NH4(+) [RHEA:12172]
